A KEGG organism pathway
Organism: Sideroxydans lithotrophicus (Prokaryotes > Bacteria > Betaproteobacteria > Sideroxydans)
The steps and any description are KEGG's general ones. This genome's genes are matched to them by orthology.

[Interactions and regulation (reference wiring, genes placed by orthology)]
- beta-Lactam antibiotics inhibits Slit_0107 [mrcA], Slit_0139 [mrdA], Slit_2725 [ftsI] and the complex of Slit_0934 [acrB]/Slit_2001 [acrB]/Slit_2617 [acrB] + Slit_0933 [acrA]/Slit_2002 [acrA]/Slit_2618 [acrA] + Slit_0935 [tolC] group (Slit_0935 [tolC], Slit_1487 [tolC], Slit_1597 [tolC], Slit_2913 [tolC], Slit_2000 [oprM]).
- beta-Lactam antibiotics indirectly activates Slit_0034 [ampG].
- Slit_0034 [ampG] indirectly activates Slit_1287 [nagZ].

[Genes]
- Slit_0034: AmpG-related permease [K08218]
- Slit_1287: glycoside hydrolase family 3 domain protein [K01207; EC 3.2.1.52]
- Slit_0933: efflux transporter, RND family, MFP subunit [K03585]
- Slit_2002: efflux transporter, RND family, MFP subunit [K03585]
- Slit_2618: efflux transporter, RND family, MFP subunit [K03585]
- Slit_0934: acriflavin resistance protein [K18138]
- Slit_2001: transporter, hydrophobe/amphiphile efflux-1 (HAE1) family [K18138]
- Slit_2617: acriflavin resistance protein [K18138]
- Slit_2000: RND efflux system, outer membrane lipoprotein, NodT family [K18139]
- Slit_0935: type I secretion outer membrane protein, TolC family [K12340]
- Slit_1487: outer membrane efflux protein [K12340]
- Slit_1597: type I secretion outer membrane protein, TolC family [K12340]
- Slit_2913: type I secretion outer membrane protein, TolC family [K12340]
- Slit_0107: penicillin-binding protein, 1A family [K05366; EC 2.4.99.28, 3.4.16.4]
- Slit_0139: penicillin-binding protein 2 [K05515; EC 3.4.16.4]
- Slit_2725: Peptidoglycan glycosyltransferase [K03587; EC 3.4.16.4]

This pathway is beta-Lactam resistance - Sideroxydans lithotrophicus.
KEGG pathway slt01501
Class: Human Diseases > Drug resistance: antimicrobial
